Isoquinoline alkaloid biosynthesis - Vicia villosa (hairy vetch)
KEGG pathway vvo00950
Organism: Vicia villosa (hairy vetch) (Eukaryotes > Plants > Eudicots > Pea family)
Genes are placed on KEGG's reference pathway by orthology. The organism may not use every step.
Class: Metabolism > Biosynthesis of other secondary metabolites

Isoquinoline alkaloids are tyrosine-derived plant alkaloids with an isoquinoline skeleton. Among them benzylisoquinoline alkaloids form an important group with potent pharmacological activity, including analgesic compounds of morphine and codeine, and anti-infective agents of berberine, palmatine, and magnoflorine. Biosynthesis of isoquinoline alkaloids proceeds via decarboxylation of tyrosine or DOPA to yield dopamine, which together with 4-hydroxyphenylacetaldehyde, an aldehyde derived from tyrosine, is converted to reticuline, an important precursor of various benzylisoquinoline alkaloids.

Reactions
* Dopamine => 3,4-Dihydroxyphenylacetaldehyde. Dopamine + H2O + Oxygen <=> 3,4-Dihydroxyphenylacetaldehyde + Ammonia + Hydrogen peroxide (R04300, EC 1.4.3.21). Catalysed by primary-amine oxidase: 131611644, 131632469, 131640074, 131640515, 131640517, 131643462, 131661667.
* L-Tyrosine => 3,4-Dihydroxy-L-phenylalanine. Oxygen + 2 L-Tyrosine <=> 2 3,4-Dihydroxy-L-phenylalanine (R00031, EC 1.10.3.1). Catalysed by polyphenol oxidase: 131629340.
* L-Tyrosine => 3-(4-Hydroxyphenyl)pyruvate. L-Tyrosine + 2-Oxoglutarate <=> 3-(4-Hydroxyphenyl)pyruvate + L-Glutamate (R00734, EC 2.6.1.1, 2.6.1.5). Catalysed by aspartate aminotransferase, chloroplastic: 131596293, 131596296; tyrosine aminotransferase: 131620352; aspartate aminotransferase, cytoplasmic: 131660022, 131660041; aspartate aminotransferase, mitochondrial: 131602378; bifunctional aspartate aminotransferase and glutamate/aspartate-prephenate aminotransferase: 131607796, 131641736.
